Serratia marcescens AR_0121

Carbohydrate-active enzymes of this genome, by CAZy family (locus or protein name [GenBank protein]).
Taxonomy ID: 615
Lineage: cellular organisms; Bacteria; Pseudomonadati; Pseudomonadota; Gammaproteobacteria; Enterobacterales; Yersiniaceae; Serratia
Glycoside Hydrolases (GH) in 49 proteins; GlycosylTransferases (GT) in 48 proteins; Carbohydrate Esterases (CE) in 3 proteins; Auxiliary Activitys (AA) in 2 proteins; Carbohydrate-Binding Modules (CBM) in 12 proteins

GH1
  AM368_07580 [AWC70100.1]
  AM368_23585 [AWC72999.1]
  AM368_10980 [AWC70703.1]
  AM368_24285 [AWC73124.1]
  AM368_08985 (fragment) [AWC70358.1]
GH2
  AM368_19940 (LacZ) [AWC72327.1]
  AM368_01695 [AWC69032.1]
GH3
  AM368_04770 [AWC69596.1]
  AM368_00250 [AWC68768.1]
  AM368_01955 [AWC69078.1]
GH4
  AM368_01485 [AWC68993.1]
  AM368_13035 [AWC71071.1]
GH8
  AM368_10850 [AWC73258.1]
GH13
  AM368_09210 (TreC) [AWC70399.1]
  AM368_11280 [AWC70756.1]
  AM368_04640 [AWC69572.1]
GH18
  AM368_22365 [AWC72773.1]
  AM368_10915 [AWC70695.1]
GH18+CBM12
  AM368_05575 [AWC69739.1]
GH18+CBM5
  AM368_18055 [AWC71986.1]
GH20
  AM368_05530 [AWC69730.1]
  AM368_09190 [AWC70395.1]
GH23
  AM368_17255 [AWC71833.1]
  AM368_00935 [AWC68892.1]
  AM368_08370 [AWC73234.1]
  AM368_15140 [AWC71454.1]
  AM368_14920 [AWC71416.1]
GH23+CBM50+CBM50
  AM368_07350 [AWC73218.1]
GH24
  AM368_07455 [AWC70081.1]
  AM368_14600 [AWC71355.1]
  AM368_21410 [AWC72597.1]
GH31
  AM368_17510 [AWC71883.1]
GH32
  AM368_01155 [AWC68933.1]
  AM368_14965 [AWC73313.1]
GH39
  AM368_03605 [AWC73179.1]
GH63
  AM368_01710 [AWC69035.1]
GH73
  AM368_21100 (FlgJ) [AWC72538.1]
GH75
  AM368_15980 [AWC73325.1]
GH77
  AM368_12825 [AWC71030.1]
GH102
  AM368_16355 [AWC71678.1]
GH103
  AM368_18500 [AWC72062.1]
  AM368_22230 [AWC72747.1]
GH186
  AM368_02240 (MdoG) [AWC69134.1]
GHnc
  AM368_20585 [AWC72444.1]
  AM368_02030 (MltG) [AWC69093.1]
GT1
  AM368_08210 [AWC70218.1]
GT2
  AM368_11840 [AWC70855.1]
  AM368_02235 [AWC69133.1]
  AM368_21650 [AWC72642.1]
  AM368_03530 [AWC69373.1]
  AM368_21640 [AWC72640.1]
  AM368_10860 (BcsA) [AWC70685.1]
  AM368_11880 [AWC70863.1]
  AM368_18485 [AWC72059.1]
  AM368_21945 [AWC72696.1]
  AM368_03525 (fragment) [AWC69372.1]
  AM368_00830 [AWC68873.1]
GT4
  AM368_11890 [AWC70865.1]
  AM368_03630 [AWC69388.1]
  AM368_11860 [AWC70859.1]
  AM368_21645 [AWC72641.1]
  AM368_03625 [AWC69387.1]
  AM368_03640 [AWC69390.1]
  AM368_03535 [AWC69374.1]
  AM368_11855 [AWC70858.1]
GT5
  AM368_12745 [AWC71017.1]
GT9
  AM368_11900 [AWC70867.1]
  AM368_20040 [AWC72346.1]
  AM368_11895 [AWC70866.1]
  AM368_11850 [AWC70857.1]
  AM368_11865 (RfaQ) [AWC70860.1]
  AM368_11875 [AWC70862.1]
GT19
  AM368_16530 [AWC71710.1]
GT20
  AM368_08920 (fragment) [AWC70345.1]
GT26
  AM368_10740 [AWC70664.1]
GT28
  AM368_07950 (MurG) [AWC70170.1]
GT30
  AM368_11845 [AWC70856.1]
GT35
  AM368_12820 [AWC71029.1]
  AM368_12750 [AWC71018.1]
GT44
  AM368_00015 (fragment) [AWC68723.1]
GT51
  AM368_16430 (PbpC) [AWC71693.1]
  AM368_15425 (MrcB) [AWC71507.1]
  AM368_14290 [AWC71297.1]
  AM368_12935 [AWC71051.1]
GT56
  AM368_10750 [AWC70666.1]
GT73
  AM368_20030 [AWC72344.1]
GT83
  AM368_00815 [AWC68871.1]
GT119
  AM368_07955 [AWC70171.1]
  AM368_05725 [AWC69762.1]
GT120
  AM368_10745 [AWC70665.1]
GT121
  AM368_11885 [AWC70864.1]
  AM368_20035 [AWC72345.1]
  AM368_13965 [AWC71238.1]
CE4+GH153
  AM368_18480 [AWC72058.1]
CE9
  AM368_05560 [AWC69736.1]
CE11
  AM368_07920 (LpxC) [AWC70164.1]
AA10
  AM368_18045 [AWC71984.1]
AA10+CBM73
  AM368_06240 [AWC69859.1]
CBM34+GH13
  AM368_06600 [AWC69928.1]
CBM48+GH13
  AM368_12735 [AWC71015.1]
  AM368_12730 [AWC71014.1]
CBM50
  AM368_21800 [AWC72669.1]
  AM368_07635 [AWC70110.1]
  AM368_15990 [AWC71613.1]
  AM368_22135 [AWC72730.1]
CBM50+CBM50
  AM368_09765 [AWC70498.1]